EMBL GEMs Moraxella macacae 0408225: Cell Envelope Biosynthesis
Organism: Moraxella macacae 0408225
107 reactions and 28 genes.
The model file names no subsystems; reactions are grouped by the subsystem or pathway that their identifiers have in BiGG, VMH, KEGG or MetaCyc, so a group may be only a fragment of its pathway.

1. 3-oxoacyl-[acyl-carrier-protein] reductase (n-C4:0), EC 1.1.1.100
   Acetoacetyl-ACP + H+ + NADPH <=> (3R)-3-Hydroxyacyl-[acyl-carrier protein] + NADP+  (cytosol)
   Genes: WP_009767320.1

2. 3-hydroxyacyl-[acyl-carrier-protein] dehydratase (n-C4:0), EC 4.2.1.58
   (3R)-3-Hydroxyacyl-[acyl-carrier protein] => But-2-enoyl-[acyl-carrier protein] + H2O  (cytosol)
   Genes: WP_009501859.1

3. Enoyl-[acyl-carrier-protein] reductase (NADH) (n-C4:0), EC 2.3.1.-
   But-2-enoyl-[acyl-carrier protein] + H+ + NADH => Butyryl-ACP (n-C4:0ACP) + NAD+  (cytosol)
   Genes: WP_009501853.1

4. 3-oxoacyl-[acyl-carrier-protein] synthase (n-C6:0), EC 2.3.1.86
   Butyryl-ACP (n-C4:0ACP) + H+ + Malonyl-[acyl-carrier protein] => 3-Oxohexanoyl-[acyl-carrier protein] + Acyl carrier protein + CO2  (cytosol)
   Genes: WP_009501796.1 or WP_009767338.1

5. 3-oxoacyl-[acyl-carrier-protein] reductase (n-C6:0), EC 2.3.1.86
   3-Oxohexanoyl-[acyl-carrier protein] + H+ + NADPH <=> (R)-3-Hydroxyhexanoyl-[acyl-carrier protein] + NADP+  (cytosol)
   Genes: WP_009767320.1

6. 3-hydroxyacyl-[acyl-carrier-protein] dehydratase (n-C6:0), EC 4.2.1.59
   (R)-3-Hydroxyhexanoyl-[acyl-carrier protein] => H2O + Trans-Hex-2-enoyl-[acyl-carrier protein]  (cytosol)
   Genes: WP_009501859.1

7. Enoyl-[acyl-carrier-protein] reductase (NADH) (n-C6:0), EC 2.3.1.-
   H+ + NADH + Trans-Hex-2-enoyl-[acyl-carrier protein] => Hexanoyl-ACP (n-C6:0ACP) + NAD+  (cytosol)
   Genes: WP_009501853.1

8. 3-oxoacyl-[acyl-carrier-protein] synthase (n-C8:0), EC 2.3.1.86
   H+ + Hexanoyl-ACP (n-C6:0ACP) + Malonyl-[acyl-carrier protein] => 3-Oxooctanoyl-[acyl-carrier protein] + Acyl carrier protein + CO2  (cytosol)
   Genes: WP_009501796.1 or WP_009767338.1

9. 3-oxoacyl-[acyl-carrier-protein] reductase (n-C8:0), EC 2.3.1.86
   3-Oxooctanoyl-[acyl-carrier protein] + H+ + NADPH <=> (R)-3-Hydroxyoctanoyl-[acyl-carrier protein] + NADP+  (cytosol)
   Genes: WP_009767320.1

10. 3-hydroxyacyl-[acyl-carrier-protein] dehydratase (n-C8:0), EC 4.2.1.59
   (R)-3-Hydroxyoctanoyl-[acyl-carrier protein] => H2O + Trans-Oct-2-enoyl-[acyl-carrier protein]  (cytosol)
   Genes: WP_009501859.1

11. Enoyl-[acyl-carrier-protein] reductase (NADH) (n-C8:0), EC 2.3.1.-
   H+ + NADH + Trans-Oct-2-enoyl-[acyl-carrier protein] => NAD+ + Octanoyl-ACP (n-C8:0ACP)  (cytosol)
   Genes: WP_009501853.1

12. 3-oxoacyl-[acyl-carrier-protein] synthase (n-C10:0), EC 2.3.1.86
   H+ + Malonyl-[acyl-carrier protein] + Octanoyl-ACP (n-C8:0ACP) => 3-Oxodecanoyl-[acyl-carrier protein] + Acyl carrier protein + CO2  (cytosol)
   Genes: WP_009501796.1 or WP_009767338.1

13. 3-oxoacyl-[acyl-carrier-protein] reductase (n-C10:0), EC 2.3.1.86
   3-Oxodecanoyl-[acyl-carrier protein] + H+ + NADPH <=> (R)-3-Hydroxydecanoyl-[acyl-carrier protein] + NADP+  (cytosol)
   Genes: WP_009767320.1

14. 3-hydroxyacyl-[acyl-carrier-protein] dehydratase (n-C10:0), EC 4.2.1.59
   (R)-3-Hydroxydecanoyl-[acyl-carrier protein] => H2O + Trans-Dec-2-enoyl-[acyl-carrier protein]  (cytosol)
   Genes: WP_009501859.1

15. Enoyl-[acyl-carrier-protein] reductase (NADH) (n-C10:0), EC 2.3.1.-
   H+ + NADH + Trans-Dec-2-enoyl-[acyl-carrier protein] => Decanoyl-ACP (n-C10:0ACP) + NAD+  (cytosol)
   Genes: WP_009501853.1

16. 3-oxoacyl-[acyl-carrier-protein] synthase (n-C12:0), EC 2.3.1.86
   Decanoyl-ACP (n-C10:0ACP) + H+ + Malonyl-[acyl-carrier protein] => 3-Oxododecanoyl-[acyl-carrier protein] + Acyl carrier protein + CO2  (cytosol)
   Genes: WP_009501796.1 or WP_009767338.1

17. 3-oxoacyl-[acyl-carrier-protein] reductase (n-C12:0), EC 2.3.1.86
   3-Oxododecanoyl-[acyl-carrier protein] + H+ + NADPH <=> (R)-3-Hydroxydodecanoyl-[acyl-carrier protein] + NADP+  (cytosol)
   Genes: WP_009767320.1

18. 3-hydroxyacyl-[acyl-carrier-protein] dehydratase (n-C12:0), EC 4.2.1.59
   (R)-3-Hydroxydodecanoyl-[acyl-carrier protein] => H2O + Trans-Dodec-2-enoyl-[acyl-carrier protein]  (cytosol)
   Genes: WP_009501859.1

19. Enoyl-[acyl-carrier-protein] reductase (NADH) (n-C12:0), EC 2.3.1.-
   H+ + NADH + Trans-Dodec-2-enoyl-[acyl-carrier protein] => Dodecanoyl-ACP (n-C12:0ACP) + NAD+  (cytosol)
   Genes: WP_009501853.1

20. 3-oxoacyl-[acyl-carrier-protein] synthase (n-C14:0), EC 2.3.1.86
   Dodecanoyl-ACP (n-C12:0ACP) + H+ + Malonyl-[acyl-carrier protein] => 3-Oxotetradecanoyl-[acyl-carrier protein] + Acyl carrier protein + CO2  (cytosol)
   Genes: WP_009501796.1 or WP_009767338.1

21. 3-oxoacyl-[acyl-carrier-protein] reductase (n-C14:0), EC 2.3.1.86
   3-Oxotetradecanoyl-[acyl-carrier protein] + H+ + NADPH <=> (R)-3-Hydroxytetradecanoyl-[acyl-carrier protein] + NADP+  (cytosol)
   Genes: WP_009767320.1

22. 3-hydroxyacyl-[acyl-carrier-protein] dehydratase (n-C14:0), EC 4.2.1.59
   (R)-3-Hydroxytetradecanoyl-[acyl-carrier protein] => H2O + Trans-Tetradec-2-enoyl-[acyl-carrier protein]  (cytosol)
   Genes: WP_009501859.1

23. Enoyl-[acyl-carrier-protein] reductase (NADH) (n-C14:0), EC 2.3.1.-
   H+ + NADH + Trans-Tetradec-2-enoyl-[acyl-carrier protein] => Myristoyl-ACP (n-C14:0ACP) + NAD+  (cytosol)
   Genes: WP_009501853.1

24. 3-oxoacyl-[acyl-carrier-protein] synthase (n-C16:0), EC 2.3.1.86
   H+ + Malonyl-[acyl-carrier protein] + Myristoyl-ACP (n-C14:0ACP) => 3-Oxohexadecanoyl-[acyl-carrier protein] + Acyl carrier protein + CO2  (cytosol)
   Genes: WP_009501796.1 or WP_009767338.1

25. 3-oxoacyl-[acyl-carrier-protein] reductase (n-C16:0), EC 2.3.1.86
   3-Oxohexadecanoyl-[acyl-carrier protein] + H+ + NADPH <=> R-3-hydroxypalmitoyl-[acyl-carrier protein] + NADP+  (cytosol)
   Genes: WP_009767320.1

26. 3-hydroxyacyl-[acyl-carrier-protein] dehydratase (n-C16:0), EC 4.2.1.59
   R-3-hydroxypalmitoyl-[acyl-carrier protein] => H2O + Trans-Hexadec-2-enoyl-[acyl-carrier protein]  (cytosol)
   Genes: WP_009501859.1

27. Enoyl-[acyl-carrier-protein] reductase (NADH) (n-C16:0), EC 1.3.1.9
   H+ + NADH + Trans-Hexadec-2-enoyl-[acyl-carrier protein] => NAD+ + Palmitoyl-ACP (n-C16:0ACP)  (cytosol)
   Genes: WP_009501853.1

28. 3-oxoacyl-[acyl-carrier-protein] synthase (n-C18:0), EC 2.3.1.41
   H+ + Malonyl-[acyl-carrier protein] + Palmitoyl-ACP (n-C16:0ACP) => 3-Oxooctadecanoyl-[acyl-carrier protein] + Acyl carrier protein + CO2  (cytosol)
   Genes: WP_009501796.1 or WP_009767338.1

29. 3-oxoacyl-[acyl-carrier-protein] reductase (n-C18:0), EC 1.1.1.100
   3-Oxooctadecanoyl-[acyl-carrier protein] + H+ + NADPH <=> (R)-3-Hydroxyoctadecanoyl-[acyl-carrier protein] + NADP+  (cytosol)
   Genes: WP_009767320.1

30. 3-hydroxyacyl-[acyl-carrier-protein] dehydratase (n-C18:0), EC 4.2.1.61
   (R)-3-Hydroxyoctadecanoyl-[acyl-carrier protein] => H2O + Trans-octadec-2-enoyl-[acyl-carrier protein]  (cytosol)
   Genes: WP_009501859.1

31. Enoyl-[acyl-carrier-protein] reductase (NADH) (n-C18:0), EC 1.3.1.9
   H+ + NADH + Trans-octadec-2-enoyl-[acyl-carrier protein] => NAD+ + Octadecanoyl-ACP (n-C18:0ACP)  (cytosol)
   Genes: WP_009501853.1

32. Enoyl-[acyl-carrier-protein] reductase (NADPH) (n-C18:0), EC 1.3.1.10
   H+ + NADPH + Trans-octadec-2-enoyl-[acyl-carrier protein] => NADP+ + Octadecanoyl-ACP (n-C18:0ACP)  (cytosol)
   Genes: WP_009501853.1

33. Acyl-[acyl-carrier-protein] synthetase (n-C14:0), EC 6.2.1.20
   Acyl carrier protein + ATP + Tetradecanoate (n-C14:0) => AMP + Myristoyl-ACP (n-C14:0ACP) + Diphosphate  (cytosol)
   Genes: WP_009501915.1

34. Acyl-[acyl-carrier-protein] synthetase  (n-C14:1), EC 6.2.1.20
   Acyl carrier protein + ATP + Tetradecenoate (n-C14:1) => AMP + Diphosphate + Cis-tetradec-7-enoyl-[acyl-carrier protein] (n-C14:1)  (cytosol)
   Genes: WP_009501915.1

35. 3-oxoacyl-[acyl-carrier-protein] synthase (n-C16:1), EC 2.3.1.41
   H+ + Malonyl-[acyl-carrier protein] + Cis-tetradec-7-enoyl-[acyl-carrier protein] (n-C14:1) => 3-oxo-cis-palm-9-eoyl-[acyl-carrier protein] + Acyl carrier protein + CO2  (cytosol)
   Genes: WP_009501796.1

36. 3-oxoacyl-[acyl-carrier-protein] reductase (n-C16:1), EC 1.1.1.100
   3-oxo-cis-palm-9-eoyl-[acyl-carrier protein] + H+ + NADPH => (R)-3-hydroxy-cis-palm-9-eoyl-[acyl-carrier protein] + NADP+  (cytosol)
   Genes: WP_009767320.1

37. 3-hydroxyacyl-[acyl-carrier-protein] dehydratase (n-C16:1), EC 4.2.1.61
   (R)-3-hydroxy-cis-palm-9-eoyl-[acyl-carrier protein] => H2O + Trans-3-cis-9-palmitoleoyl-[acyl-carrier protein]  (cytosol)
   Genes: WP_009501859.1

38. Enoyl-[acyl-carrier-protein] reductase (NADH) (n-C16:1), EC 1.3.1.9
   H+ + NADH + Trans-3-cis-9-palmitoleoyl-[acyl-carrier protein] => Cis-hexadec-9-enoyl-[acyl-carrier protein] (n-C16:1) + NAD+  (cytosol)
   Genes: WP_009501853.1

39. 3-oxoacyl-[acyl-carrier-protein] synthase (n-C18:1), EC 2.3.1.179
   H+ + Cis-hexadec-9-enoyl-[acyl-carrier protein] (n-C16:1) + Malonyl-[acyl-carrier protein] => 3-oxo-cis-vacc-11-enoyl-[acyl-carrier protein] + Acyl carrier protein + CO2  (cytosol)
   Genes: WP_009501796.1 or WP_009767338.1

40. 3-oxoacyl-[acyl-carrier-protein] reductase (n-C18:1), EC 1.1.1.100
   3-oxo-cis-vacc-11-enoyl-[acyl-carrier protein] + H+ + NADPH => (R)-3-hydroxy-cis-vacc-11-enoyl-[acyl-carrier protein] + NADP+  (cytosol)
   Genes: WP_009767320.1

41. 3-hydroxyacyl-[acyl-carrier-protein] dehydratase (n-C18:1), EC 4.2.1.61
   (R)-3-hydroxy-cis-vacc-11-enoyl-[acyl-carrier protein] => H2O + Trans-3-cis-11-vacceoyl-[acyl-carrier protein]  (cytosol)
   Genes: WP_009501859.1

42. Enoyl-[acyl-carrier-protein] reductase (NADH) (n-C18:1), EC 1.3.1.9
   H+ + NADH + Trans-3-cis-11-vacceoyl-[acyl-carrier protein] => NAD+ + Cis-octadec-11-enoyl-[acyl-carrier protein] (n-C18:1)  (cytosol)
   Genes: WP_009501853.1

43. Enoyl-[acyl-carrier-protein] reductase (NADPH) (n-C18:1), EC 1.3.1.10
   H+ + NADPH + Trans-3-cis-11-vacceoyl-[acyl-carrier protein] => NADP+ + Cis-octadec-11-enoyl-[acyl-carrier protein] (n-C18:1)  (cytosol)
   Genes: WP_009501853.1

44. Acyl-[acyl-carrier-protein] synthetase  (n-C16:0), EC 6.2.1.20
   Acyl carrier protein + ATP + Hexadecanoate (n-C16:0) => AMP + Palmitoyl-ACP (n-C16:0ACP) + Diphosphate  (cytosol)
   Genes: WP_009501915.1

45. Acyl-[acyl-carrier-protein] synthetase  (n-C16:1)
   Acyl carrier protein + ATP + Hexadecenoate (n-C16:1) => AMP + Cis-hexadec-9-enoyl-[acyl-carrier protein] (n-C16:1) + Diphosphate  (cytosol)
   Genes: WP_009501915.1

46. Acyl-[acyl-carrier-protein] synthetase  (n-C18:1)
   Acyl carrier protein + ATP + Octadecenoate (n-C18:1) => AMP + Cis-octadec-11-enoyl-[acyl-carrier protein] (n-C18:1) + Diphosphate  (cytosol)
   Genes: WP_009501915.1

47. Acyl-[acyl-carrier-protein] synthetase  (n-C18:0), EC 6.2.1.20
   Acyl carrier protein + ATP + Octadecanoate (n-C18:0) => AMP + Octadecanoyl-ACP (n-C18:0ACP) + Diphosphate  (cytosol)
   Genes: WP_009501915.1

48. Acyl-[acyl-carrier-protein] synthetase  (n-C12:0), EC 6.2.1.
   Acyl carrier protein + ATP + Dodecanoate (n-C12:0) => AMP + Dodecanoyl-ACP (n-C12:0ACP) + Diphosphate  (cytosol)
   Genes: WP_009501915.1

49. Acyl-[acyl-carrier-protein] synthetase  (n-C10:0), EC 6.2.1.20
   Acyl carrier protein + ATP + Decanoate (n-C10:0) => AMP + Decanoyl-ACP (n-C10:0ACP) + Diphosphate  (cytosol)
   Genes: WP_009501915.1

50. Acyl-[acyl-carrier-protein] synthetase  (n-C8:0), EC 6.2.1.
   Acyl carrier protein + ATP + Octanoate (n-C8:0) => AMP + Octanoyl-ACP (n-C8:0ACP) + Diphosphate  (cytosol)
   Genes: WP_009501915.1

51. Enoyl-[acyl-carrier-protein] reductase (NADPH) (n-C16:1), EC 1.3.1.10
   H+ + NADPH + Trans-3-cis-9-palmitoleoyl-[acyl-carrier protein] => Cis-hexadec-9-enoyl-[acyl-carrier protein] (n-C16:1) + NADP+  (cytosol)
   Genes: WP_009501853.1

52. Enoyl-[acyl-carrier-protein] reductase (NADPH) (n-C16:0), EC 1.3.1.10
   H+ + NADPH + Trans-Hexadec-2-enoyl-[acyl-carrier protein] => NADP+ + Palmitoyl-ACP (n-C16:0ACP)  (cytosol)
   Genes: WP_009501853.1

53. Enoyl-[acyl-carrier-protein] reductase (NADPH) (n-C14:0), EC 2.3.1.86
   H+ + NADPH + Trans-Tetradec-2-enoyl-[acyl-carrier protein] => Myristoyl-ACP (n-C14:0ACP) + NADP+  (cytosol)
   Genes: WP_009501853.1

54. Enoyl-[acyl-carrier-protein] reductase (NADPH) (n-C12:0), EC 2.3.1.86
   H+ + NADPH + Trans-Dodec-2-enoyl-[acyl-carrier protein] => Dodecanoyl-ACP (n-C12:0ACP) + NADP+  (cytosol)
   Genes: WP_009501853.1

55. Enoyl-[acyl-carrier-protein] reductase (NADPH) (n-C10:0), EC 2.3.1.86
   H+ + NADPH + Trans-Dec-2-enoyl-[acyl-carrier protein] => Decanoyl-ACP (n-C10:0ACP) + NADP+  (cytosol)
   Genes: WP_009501853.1

56. Trans-2-decenoyl-ACP isomerase
   Trans-Dec-2-enoyl-[acyl-carrier protein] <=> Cis-dec-3-enoyl-[acyl-carrier protein] (n-C10:1)  (cytosol)

57. 3-oxoacyl-[acyl-carrier-protein] synthase (n-C12:1), EC 2.3.1.41
   Cis-dec-3-enoyl-[acyl-carrier protein] (n-C10:1) + H+ + Malonyl-[acyl-carrier protein] => 3-oxo-cis-dodec-5-enoyl-[acyl-carrier protein] + Acyl carrier protein + CO2  (cytosol)
   Genes: WP_009501796.1

58. 3-oxoacyl-[acyl-carrier-protein] reductase (n-C12:1), EC 1.1.1.100
   3-oxo-cis-dodec-5-enoyl-[acyl-carrier protein] + H+ + NADPH => (R)-3-hydroxy-cis-dodec-5-enoyl-[acyl-carrier protein] + NADP+  (cytosol)
   Genes: WP_009767320.1

59. 3-hydroxyacyl-[acyl-carrier-protein] dehydratase (n-C12:1), EC 4.2.1.61
   (R)-3-hydroxy-cis-dodec-5-enoyl-[acyl-carrier protein] => H2O + Trans-3-cis-5-dodecenoyl-[acyl-carrier protein]  (cytosol)
   Genes: WP_009501859.1

60. Enoyl-[acyl-carrier-protein] reductase (NADH) (n-C12:1), EC 1.3.1.9
   H+ + NADH + Trans-3-cis-5-dodecenoyl-[acyl-carrier protein] => Cis-dodec-5-enoyl-[acyl-carrier protein] (n-C12:1) + NAD+  (cytosol)
   Genes: WP_009501853.1

61. 3-oxoacyl-[acyl-carrier-protein] synthase (n-C14:1), EC 2.3.1.41
   Cis-dodec-5-enoyl-[acyl-carrier protein] (n-C12:1) + H+ + Malonyl-[acyl-carrier protein] => 3-oxo-cis-myristol-7-eoyl-[acyl-carrier protein] + Acyl carrier protein + CO2  (cytosol)
   Genes: WP_009501796.1

62. 3-oxoacyl-[acyl-carrier-protein] reductase (n-C14:1), EC 1.1.1.100
   3-oxo-cis-myristol-7-eoyl-[acyl-carrier protein] + H+ + NADPH => (R)-3-hydroxy-cis-myristol-7-eoyl-[acyl-carrier protein] + NADP+  (cytosol)
   Genes: WP_009767320.1

63. 3-hydroxyacyl-[acyl-carrier-protein] dehydratase (n-C14:1), EC 4.2.1.61
   (R)-3-hydroxy-cis-myristol-7-eoyl-[acyl-carrier protein] => H2O + Trans-3-cis-7-myristoleoyl-[acyl-carrier protein]  (cytosol)
   Genes: WP_009501859.1

64. Enoyl-[acyl-carrier-protein] reductase (NADH) (n-C14:1), EC 1.3.1.9
   H+ + NADH + Trans-3-cis-7-myristoleoyl-[acyl-carrier protein] => NAD+ + Cis-tetradec-7-enoyl-[acyl-carrier protein] (n-C14:1)  (cytosol)
   Genes: WP_009501853.1

65. Enoyl-[acyl-carrier-protein] reductase (NADPH) (n-C14:1), EC 1.3.1.10
   H+ + NADPH + Trans-3-cis-7-myristoleoyl-[acyl-carrier protein] => NADP+ + Cis-tetradec-7-enoyl-[acyl-carrier protein] (n-C14:1)  (cytosol)
   Genes: WP_009501853.1

66. Enoyl-[acyl-carrier-protein] reductase (NADPH) (n-C12:1), EC 1.3.1.10
   H+ + NADPH + Trans-3-cis-5-dodecenoyl-[acyl-carrier protein] => Cis-dodec-5-enoyl-[acyl-carrier protein] (n-C12:1) + NADP+  (cytosol)
   Genes: WP_009501853.1

67. Enoyl-[acyl-carrier-protein] reductase (NADPH) (n-C8:0), EC 2.3.1.86
   H+ + NADPH + Trans-Oct-2-enoyl-[acyl-carrier protein] => NADP+ + Octanoyl-ACP (n-C8:0ACP)  (cytosol)
   Genes: WP_009501853.1

68. Enoyl-[acyl-carrier-protein] reductase (NADPH) (n-C6:0), EC 2.3.1.86
   H+ + NADPH + Trans-Hex-2-enoyl-[acyl-carrier protein] => Hexanoyl-ACP (n-C6:0ACP) + NADP+  (cytosol)
   Genes: WP_009501853.1

69. Enoyl-[acyl-carrier-protein] reductase (NADPH) (n-C4:0), EC 2.3.1.86
   But-2-enoyl-[acyl-carrier protein] + H+ + NADPH => Butyryl-ACP (n-C4:0ACP) + NADP+  (cytosol)
   Genes: WP_009501853.1

70. D-alanine-D-alanine ligase (reversible), EC 6.3.2.4
   2 D-Alanine + ATP <=> ADP + D-Alanyl-D-alanine + H+ + Phosphate  (cytosol)
   Genes: WP_009767456.1

71. UDP-N-acetylmuramoyl-L-alanyl-D-glutamyl-meso-2,6-diaminopimeloyl-D-alanyl-D-alanine synthetase, EC 6.3.2.10
   D-Alanyl-D-alanine + ATP + UDP-N-acetylmuramoyl-L-alanyl-D-gamma-glutamyl-meso-2,6-diaminopimelate => ADP + H+ + Phosphate + UDP-N-acetylmuramoyl-L-alanyl-D-glutamyl-meso-2,6-diaminopimeloyl-D-alanyl-D-alanine  (cytosol)
   Genes: WP_040624939.1

72. Phospho-N-acetylmuramoyl-pentapeptide-transferase (meso-2,6-diaminopimelate), EC 2.7.8.13
   Undecaprenyl phosphate + UDP-N-acetylmuramoyl-L-alanyl-D-glutamyl-meso-2,6-diaminopimeloyl-D-alanyl-D-alanine => Undecaprenyl-diphospho-N-acetylmuramoyl-L-alanyl-D-glutamyl-meso-2,6-diaminopimeloyl-D-alanyl-D-alanine + UMP  (cytosol)
   Genes: WP_009501467.1

73. UDP-N-acetylglucosamine-N-acetylmuramyl-(pentapeptide)pyrophosphoryl-undecaprenol N-acetylglucosamine transferase, EC 2.4.1.227
   UDP-N-acetyl-D-glucosamine + Undecaprenyl-diphospho-N-acetylmuramoyl-L-alanyl-D-glutamyl-meso-2,6-diaminopimeloyl-D-alanyl-D-alanine => H+ + Undecaprenyl-diphospho-N-acetylmuramoyl-(N-acetylglucosamine)-L-ala-D-glu-meso-2,6-diaminopimeloyl-D-ala-D-ala + UDP  (cytosol)
   Genes: WP_009767454.1

74. Fatty-acid-CoA ligase (decanoate transport via vectoral Co-A coupling)
   ATP [cytosol] + CoA [cytosol] + Decanoate (n-C10:0) [periplasm] + H+ [periplasm] => AMP [cytosol] + Decanoyl-CoA (n-C10:0CoA) [cytosol] + H+ [cytosol] + Diphosphate [cytosol]
   Genes: WP_009501840.1 or WP_009767413.1

75. Fatty-acid-CoA thioesterase (decanoate), EC 3.1.2.2
   Decanoyl-CoA (n-C10:0CoA) + H2O => CoA + Decanoate (n-C10:0) + H+  (cytosol)
   Genes: WP_009766961.1

76. Fatty-acid-CoA ligase (dodecanoate transport via vectoral Co-A coupling)
   ATP [cytosol] + CoA [cytosol] + Dodecanoate (n-C12:0) [periplasm] + H+ [periplasm] => AMP [cytosol] + Dodecanoyl-CoA (n-C12:0CoA) [cytosol] + H+ [cytosol] + Diphosphate [cytosol]
   Genes: WP_009501840.1 or WP_009767413.1

77. Fatty-acid-CoA thioesterase (dodecanoate), EC 3.1.2.2
   Dodecanoyl-CoA (n-C12:0CoA) + H2O => CoA + Dodecanoate (n-C12:0) + H+  (cytosol)
   Genes: WP_009766961.1

78. Fatty-acid-CoA ligase (tetradecanoate transport via vectoral Co-A coupling)
   ATP [cytosol] + CoA [cytosol] + H+ [periplasm] + Tetradecanoate (n-C14:0) [periplasm] => AMP [cytosol] + H+ [cytosol] + Diphosphate [cytosol] + Tetradecanoyl-CoA (n-C14:0CoA) [cytosol]
   Genes: WP_009501840.1 or WP_009767413.1

79. Fatty-acid-CoA thioesterase (tetradecanoate), EC 3.1.2.2
   H2O + Tetradecanoyl-CoA (n-C14:0CoA) => CoA + H+ + Tetradecanoate (n-C14:0)  (cytosol)
   Genes: WP_009501474.1 or WP_009766961.1

80. Fatty-acid-CoA ligase (tetradecenoate transport via vectoral Co-A coupling)
   ATP [cytosol] + CoA [cytosol] + H+ [periplasm] + Tetradecenoate (n-C14:1) [periplasm] => AMP [cytosol] + H+ [cytosol] + Diphosphate [cytosol] + Tetradecenoyl-CoA (n-C14:1CoA) [cytosol]
   Genes: WP_009501840.1 or WP_009767413.1

81. Fatty-acid-CoA thioesterase (tetradecenoate)
   H2O + Tetradecenoyl-CoA (n-C14:1CoA) => CoA + H+ + Tetradecenoate (n-C14:1)  (cytosol)
   Genes: WP_009766961.1

82. Fatty-acid-CoA ligase (hexadecanoate transport via vectoral Co-A coupling)
   ATP [cytosol] + CoA [cytosol] + H+ [periplasm] + Hexadecanoate (n-C16:0) [periplasm] => AMP [cytosol] + H+ [cytosol] + Palmitoyl-CoA (n-C16:0CoA) [cytosol] + Diphosphate [cytosol]
   Genes: WP_009501840.1 or WP_009767413.1

83. Fatty-acid-CoA thioesterase (hexadecanoate), EC 3.1.2.22
   H2O + Palmitoyl-CoA (n-C16:0CoA) => CoA + H+ + Hexadecanoate (n-C16:0)  (cytosol)
   Genes: WP_009501474.1 or WP_009766961.1

84. Fatty-acid-CoA ligase (hexadecenoate transport via vectoral Co-A coupling)
   ATP [cytosol] + CoA [cytosol] + H+ [periplasm] + Hexadecenoate (n-C16:1) [periplasm] => AMP [cytosol] + H+ [cytosol] + Hexadecenoyl-CoA (n-C16:1CoA) [cytosol] + Diphosphate [cytosol]
   Genes: WP_009501840.1 or WP_009767413.1

85. Fatty-acid-CoA thioesterase (hexadecenoate)
   H2O + Hexadecenoyl-CoA (n-C16:1CoA) => CoA + H+ + Hexadecenoate (n-C16:1)  (cytosol)
   Genes: WP_009501474.1 or WP_009766961.1

86. Fatty-acid-CoA ligase (octadecanoate transport via vectoral Co-A coupling)
   ATP [cytosol] + CoA [cytosol] + H+ [periplasm] + Octadecanoate (n-C18:0) [periplasm] => AMP [cytosol] + H+ [cytosol] + Diphosphate [cytosol] + Stearoyl-CoA (n-C18:0CoA) [cytosol]
   Genes: WP_009501840.1 or WP_009767413.1

87. Fatty-acid-CoA thioesterase (octadecanoate), EC 3.1.2.2
   H2O + Stearoyl-CoA (n-C18:0CoA) => CoA + H+ + Octadecanoate (n-C18:0)  (cytosol)
   Genes: WP_009766961.1

88. Fatty-acid-CoA ligase (octadecenoate transport via vectoral Co-A coupling)
   ATP [cytosol] + CoA [cytosol] + H+ [periplasm] + Octadecenoate (n-C18:1) [periplasm] => AMP [cytosol] + H+ [cytosol] + Octadecenoyl-CoA (n-C18:1CoA) [cytosol] + Diphosphate [cytosol]
   Genes: WP_009501840.1 or WP_009767413.1

89. Fatty-acid-CoA thioesterase (octadecenoate)
   H2O + Octadecenoyl-CoA (n-C18:1CoA) => CoA + H+ + Octadecenoate (n-C18:1)  (cytosol)
   Genes: WP_009766961.1

90. Fatty-acid-CoA ligase (hexanoate transport via vectoral Co-A coupling)
   ATP [cytosol] + CoA [cytosol] + H+ [periplasm] + Hexanoate (n-C6:0) [periplasm] => AMP [cytosol] + H+ [cytosol] + Hexanoyl-CoA (n-C6:0CoA) [cytosol] + Diphosphate [cytosol]
   Genes: WP_009501840.1 or WP_009767413.1

91. Fatty-acid-CoA thioesterase (hexanoate)
   H2O + Hexanoyl-CoA (n-C6:0CoA) => CoA + H+ + Hexanoate (n-C6:0)  (cytosol)
   Genes: WP_009766961.1

92. Fatty-acid-CoA ligase (octanoate transport via vectoral Co-A coupling)
   ATP [cytosol] + CoA [cytosol] + H+ [periplasm] + Octanoate (n-C8:0) [periplasm] => AMP [cytosol] + H+ [cytosol] + Octanoyl-CoA (n-C8:0CoA) [cytosol] + Diphosphate [cytosol]
   Genes: WP_009501840.1 or WP_009767413.1

93. Fatty-acid-CoA thioesterase (octanoate)
   H2O + Octanoyl-CoA (n-C8:0CoA) => CoA + H+ + Octanoate (n-C8:0)  (cytosol)
   Genes: WP_009766961.1

94. Glucosamine-1-phosphate N-acetyltransferase, EC 2.3.1.157
   Acetyl-CoA + D-Glucosamine 1-phosphate => N-Acetyl-D-glucosamine 1-phosphate + CoA + H+  (cytosol)
   Genes: WP_009767394.1

95. UDP-N-acetylglucosamine diphosphorylase, EC 2.7.7.23
   N-Acetyl-D-glucosamine 1-phosphate + H+ + UTP => Diphosphate + UDP-N-acetyl-D-glucosamine  (cytosol)
   Genes: WP_009767394.1

96. UDP-N-acetylglucosamine 1-carboxyvinyltransferase, EC 2.5.1.7
   Phosphoenolpyruvate + UDP-N-acetyl-D-glucosamine => Phosphate + UDP-N-acetyl-3-O-(1-carboxyvinyl)-D-glucosamine  (cytosol)
   Genes: WP_009501510.1

97. UDP-N-acetylenolpyruvoylglucosamine reductase, EC 1.3.1.98
   H+ + NADPH + UDP-N-acetyl-3-O-(1-carboxyvinyl)-D-glucosamine => NADP+ + UDP-N-acetylmuramate  (cytosol)
   Genes: WP_009502100.1

98. UDP-N-acetylmuramoyl-L-alanine synthetase, EC 6.3.2.8
   L-Alanine + ATP + UDP-N-acetylmuramate => ADP + H+ + Phosphate + UDP-N-acetylmuramoyl-L-alanine  (cytosol)
   Genes: WP_040625088.1

99. UDP-N-acetylmuramoyl-L-alanyl-D-glutamate synthetase, EC 6.3.2.9
   ATP + D-Glutamate + UDP-N-acetylmuramoyl-L-alanine => ADP + H+ + Phosphate + UDP-N-acetylmuramoyl-L-alanyl-D-glutamate  (cytosol)
   Genes: WP_009767353.1

100. UDP-N-acetylmuramoyl-L-alanyl-D-glutamyl-meso-2,6-diaminopimelate synthetase, EC 6.3.2.13
   Meso-2,6-Diaminoheptanedioate + ATP + UDP-N-acetylmuramoyl-L-alanyl-D-glutamate => ADP + H+ + Phosphate + UDP-N-acetylmuramoyl-L-alanyl-D-gamma-glutamyl-meso-2,6-diaminopimelate  (cytosol)
   Genes: WP_009767170.1

101. UTP-glucose-1-phosphate uridylyltransferase (irreversible), EC 2.7.7.9
   D-Glucose 1-phosphate + H+ + UTP => Diphosphate + UDPglucose  (cytosol)
   Genes: WP_009767116.1

102. UDPglucose 6-dehydrogenase, EC 1.1.1.22
   H2O + 2 NAD+ + UDPglucose => 3 H+ + 2 NADH + UDP-D-glucuronate  (cytosol)
   Genes: WP_009767114.1 or WP_009767118.1

103. Glutamine-fructose-6-phosphate transaminase, EC 2.6.1.16
   D-Fructose 6-phosphate + L-Glutamine => D-Glucosamine 6-phosphate + L-Glutamate  (cytosol)
   Genes: WP_009767409.1

104. Phosphoglucosamine mutase, EC 5.4.2.10
   D-Glucosamine 1-phosphate <=> D-Glucosamine 6-phosphate  (cytosol)
   Genes: WP_009501799.1

105. Glutamate racemase, EC 5.1.1.3
   D-Glutamate <=> L-Glutamate  (cytosol)
   Genes: WP_009501454.1

106. Myo-inositol 1-phosphatase, EC 3.1.3.25
   H2O + 1D-myo-Inositol 1-phosphate => Myo-Inositol + Phosphate  (cytosol)
   Genes: WP_009501446.1

107. Undecaprenyl-diphosphatase
   H2O + Undecaprenyl diphosphate => H+ + Phosphate + Undecaprenyl phosphate  (cytosol)
   Genes: WP_009767485.1